Pathway: Thyroid hormone signaling pathway - Equus przewalskii (Przewalski's horse)
KEGG pathway epz04919
Organism: Equus przewalskii (Przewalski's horse) (Eukaryotes > Animals > Mammals > Perissodactyla)
Projected from a reference pathway through KEGG orthologs, so not all of it need apply to this organism.
Class: Organismal Systems > Endocrine system

The thyroid hormones (THs) are important regulators of growth, development and metabolism. The action of TH is mainly mediated by T3 (3,5,3'-triiodo-L-thyronine). Thyroid hormones, L-thyroxine (T4) and T3 enter the cell through transporter proteins. Although the major form of TH in the blood is T4, it is converted to the more active hormone T3 within cells. T3 binds to nuclear thyroid hormone receptors (TRs), which functions as a ligand-dependent transcription factor and controls the expression of target genes (genomic action). Nongenomic mechanisms of action is initiated at the integrin receptor. The plasma membrane alpha(v)beta(3)-integrin has distinct binding sites for T3 and T4. One binding site binds only T3 and activates the phosphatidylinositol 3-kinase (PI3K) pathway. The other binding site binds both T3 and T4 and activates the ERK1/2 MAP kinase pathway.

[Interactions and regulation (reference wiring, genes placed by orthology)]
* Triiodothyronine activates the complex of ITGB3 + ITGAV.
* The complex of ITGB3 + ITGAV indirectly activates PLCB3 group (PLCB3, PLCB4, PLCB2, PLCB1, PLCD1, PLCD3, PLCD4, PLCE1, PLCG1, PLCG2, PLCZ1) and HRAS group (HRAS, KRAS, NRAS, 139085032 [KRAS]).
* HRAS group activates RAF1.
* RAF1 activates MAP2K1/MAP2K2 by phosphorylation.
* MAP2K1/MAP2K2 activates MAPK3/MAPK1 by phosphorylation.
* MAPK3/MAPK1 activates STAT1, TP53, ESR1 and THRB by phosphorylation.
* MAPK3/MAPK1 activates ATP1A3 group (ATP1A3, ATP1A1, ATP1A4, ATP1A2, ATP1B4, ATP1B3, ATP1B2, ATP1B1, FXYD2).
* PLCB3 group activates D-myo-Inositol 1,4,5-trisphosphate and Diacylglycerol.
* Diacylglycerol activates PRKCA/PRKCB/PRKCG.
* PRKCA/PRKCB/PRKCG indirectly activates MAPK3/MAPK1.
* PRKCA/PRKCB/PRKCG activates SLC9A1 by phosphorylation.
* 3',5'-Cyclic AMP activates PRKACB/PRKACA.
* PRKACB/PRKACA activates MAP2K1/MAP2K2.
* The complex of NCOR1 + SIN3A + HDAC1/HDAC2/HDAC3 binds the complex of THRA/THRB + RXRA/RXRB/RXRG.
* Triiodothyronine binds THRA/THRB.
* Thyroxine activates the complex of ITGB3 + ITGAV.
* Calcium cation activates PRKCA/PRKCB/PRKCG.
* The complex of KAT2A/KAT2B + NCOA1/NCOA2/NCOA3 + CREBBP/EP300 binds the complex of THRA/THRB + RXRA/RXRB/RXRG.
* The complex of MED4 group (MED4, MED12, MED12L, MED13L, MED13, MED14, MED16, MED17, MED24, MED27, MED30) + MED1 + MED4 group binds the complex of THRA/THRB + RXRA/RXRB/RXRG.
* Triiodothyronine activates the complex of ITGB3 + ITGAV.
* The complex of ITGB3 + ITGAV activates SRC.
* SRC activates PIK3CD group (PIK3CD, PIK3CB, PIK3CA, PIK3R1, PIK3R3, PIK3R2, 103554655 [PIK3CA_B_D]) by phosphorylation.
* PIK3CD group indirectly activates ATP1A3 group.
* PIK3CD group activates Phosphatidylinositol-3,4,5-trisphosphate.
* PIK3CD group activates THRA.
* PIK3CD group indirectly induces expression of RCAN2 and HIF1A.
* Phosphatidylinositol-3,4,5-trisphosphate activates AKT1/AKT3/AKT2.
* AKT1/AKT3/AKT2 activates MDM2, TBC1D4 and PFKFB2 by phosphorylation.
* AKT1/AKT3/AKT2 inhibits GSK3B, TSC2, BAD, FOXO1 and CASP9 by phosphorylation.
* TSC2 inhibits RHEB.
* RHEB activates MTOR.
* GSK3B inhibits CTNNB1 by phosphorylation.
* MDM2 inhibits TP53.
* HIF1A induces expression of SLC2A1 and PFKM/PFKP/PFKL.
* THRB induces expression of CCND1, GATA4, RCAN1, HIF1A, MYC, MYH7/MYH6, ATP2A2/ATP2A3/ATP2A1, PLN, WNT4 and CTNNB1.
* Triiodothyronine binds THRB and THRA.
* THRB activates PIK3CD group.
* PDPK1 activates AKT1/AKT3/AKT2.
* THRA induces expression of MYH7/MYH6, ATP2A2/ATP2A3/ATP2A1, PLN, WNT4, CTNNB1, NOTCH1 group (NOTCH1, NOTCH2, NOTCH3, NOTCH4) and BMP4.
* Thyroxine binds THRA.
* THRA activates ACTB/ACTG1/139074315 [ACTB_G1].

[Genes]
* WNT4 (103558485): Wnt family member 4 [K00408]
* PFKM (103546788): phosphofructokinase, muscle [K00850; EC 2.7.1.11]
* PFKP (103554598): phosphofructokinase, platelet [K00850; EC 2.7.1.11]
* PFKL (103565778): phosphofructokinase, liver type [K00850; EC 2.7.1.11]
* PIK3CD (103549076): phosphatidylinositol-4,5-bisphosphate 3-kinase catalytic subunit delta [K00922; EC 2.7.1.153]
* PIK3CB (103550588): phosphatidylinositol 4,5-bisphosphate 3-kinase catalytic subunit beta isoform [K00922; EC 2.7.1.153]
* PIK3CA (103552150): phosphatidylinositol-4,5-bisphosphate 3-kinase catalytic subunit alpha [K00922; EC 2.7.1.153]
* 103554655: phosphatidylinositol 4 [K00922; EC 2.7.1.153]
* PLCG1 (103562208): phospholipase [K01116; EC 3.1.4.11]
* FXYD2 (103548764): FXYD domain containing ion transport regulator 2 [K01538]
* ATP1A3 (103543741): sodium/potassium-transporting ATPase subunit alpha-3 [K01539; EC 7.2.2.13]
* ATP1A1 (103547749): ATPase Na+/K+ transporting subunit alpha 1 [K01539; EC 7.2.2.13]
* ATP1A4 (103551135): ATPase Na+/K+ transporting subunit alpha 4 [K01539; EC 7.2.2.13]
* ATP1A2 (103551139): ATPase Na+/K+ transporting subunit alpha 2 [K01539; EC 7.2.2.13]
* ATP1B4 (103540766): ATPase Na+/K+ transporting family member beta 4 [K01540]
* ATP1B3 (103557126): ATPase Na+/K+ transporting subunit beta 3 [K01540]
* ATP1B2 (103557709): ATPase Na+/K+ transporting subunit beta 2 [K01540]
* ATP1B1 (103560615): ATPase Na+/K+ transporting subunit beta 1 [K01540]
* DIO1 (103541011): type I thyroxine 5'-deiodinase [K01562; EC 1.21.99.4]
* CTNNB1 (103552888): catenin beta 1 [K02105]
* BAD (103542187): BCL2 associated agonist of cell death [K02158]
* NOTCH1 (103565355): notch 1 [K02599]
* PIK3R1 (103548220): phosphoinositide-3-kinase regulatory subunit 1 [K02649]
* PIK3R3 (103551868): phosphoinositide-3-kinase regulatory subunit 3 [K02649]
* PIK3R2 (103561550): phosphoinositide-3-kinase regulatory subunit 2 [K02649]
* PRKCA (103542405): protein kinase C alpha type isoform X1 [K02677; EC 2.7.11.13]
* HRAS (103567332): HRas proto-oncogene, GTPase [K02833]
* GSK3B (103547424): glycogen synthase kinase 3 beta [K03083; EC 2.7.11.26]
* PRKACB (103557289): protein kinase cAMP-activated catalytic subunit beta [K04345; EC 2.7.11.11]
* PRKACA (103565953): protein kinase cAMP-activated catalytic subunit alpha [K04345; EC 2.7.11.11]
* RAF1 (103554541): Raf-1 proto-oncogene, serine/threonine kinase [K04366; EC 2.7.11.1]
* MAP2K1 (103549630): mitogen-activated protein kinase kinase 1 [K04368; EC 2.7.12.2]
* MAP2K2 (103543290): dual specificity mitogen-activated protein kinase kinase 2-like [K04369; EC 2.7.12.2]
* MAPK3 (103547261): mitogen-activated protein kinase 3 [K04371; EC 2.7.11.24]
* MAPK1 (103562408): mitogen-activated protein kinase 1 [K04371; EC 2.7.11.24]
* MYC (103567860): v-myc avian myelocytomatosis viral oncogene homolog [K04377]
* CASP9 (103565016): caspase 9 [K04399; EC 3.4.22.62]
* TP53 (103557703): tumor protein p53 [K04451]
* AKT1 (103540249): AKT serine/threonine kinase 1 [K04456; EC 2.7.11.1]
* AKT3 (103555421): AKT serine/threonine kinase 3 [K04456; EC 2.7.11.1]
* AKT2 (103560497): AKT serine/threonine kinase 2 [K04456; EC 2.7.11.1]
* CREBBP (103553025): CREB binding protein [K04498; EC 2.3.1.48]
* EP300 (103556116): E1A binding protein p300 [K04498; EC 2.3.1.48]
* CCND1 (103542876): G1/S-specific cyclin-D1 [K04503]
* NCOR1 (103560478): nuclear receptor co-repressor 1 [K04650]
* BMP4 (103558707): bone morphogenetic protein 4 [K04662]
* THRA (103550173): thyroid hormone receptor, alpha [K05547]
* ACTB (103547895): actin, cytoplasmic 1 [K05692]
* ACTG1 (103551082): actin gamma 1 [K05692]
* 139074315: LOW QUALITY PROTEIN: actin, cytoplasmic 2-like [K05692]
* SRC (103560907): SRC proto-oncogene, non-receptor tyrosine kinase [K05704; EC 2.7.10.2]
* SLC9A1 (103550531): solute carrier family 9 member A1 [K05742]
* PLN (103559610): phospholamban [K05852]
* ATP2A2 (103541478): ATPase sarcoplasmic/endoplasmic reticulum Ca2+ transporting 2 [K05853; EC 7.2.2.10]
* ATP2A3 (103558311): ATPase sarcoplasmic/endoplasmic reticulum Ca2+ transporting 3 [K05853; EC 7.2.2.10]
* ATP2A1 (103562734): ATPase sarcoplasmic/endoplasmic reticulum Ca2+ transporting 1 [K05853; EC 7.2.2.10]
* PLCD1 (103553904): phospholipase [K05857; EC 3.1.4.11]
* PLCD3 (103554680): phospholipase [K05857; EC 3.1.4.11]
* PLCD4 (103561954): phospholipase [K05857; EC 3.1.4.11]
* PLCB3 (103542193): phospholipase [K05858; EC 3.1.4.11]
* PLCB4 (103559733): phospholipase [K05858; EC 3.1.4.11]
* PLCB2 (103561633): phospholipase [K05858; EC 3.1.4.11]
* PLCB1 (103562440): phospholipase [K05858; EC 3.1.4.11]
* PLCG2 (103558212): phospholipase [K05859; EC 3.1.4.11]
* PLCE1 (103559297): phospholipase [K05860; EC 3.1.4.11]
* PLCZ1 (103555928): phospholipase [K05861; EC 3.1.4.11]
* KAT2A (103550392): lysine acetyltransferase 2A [K06062; EC 2.3.1.48]
* KAT2B (103559353): lysine acetyltransferase 2B [K06062; EC 2.3.1.48]
* HDAC1 (103552097): histone deacetylase 1 [K06067; EC 3.5.1.98]
* HDAC2 (103561341): histone deacetylase 2 [K06067; EC 3.5.1.98]
* PDPK1 (103551639): 3-phosphoinositide dependent protein kinase 1 [K06276; EC 2.7.11.1]
* ITGAV (103557856): integrin subunit alpha V [K06487]
* ITGB3 (103560746): integrin subunit beta 3 [K06493]
* MDM2 (103558340): MDM2 proto-oncogene [K06643; EC 2.3.2.27]
* FOXO1 (103552024): forkhead box O1 [K07201]
* MTOR (103552237): mechanistic target of rapamycin [K07203; EC 2.7.11.1]
* TSC2 (103566788): tuberous sclerosis 2 [K07207]
* RHEB (103560520): GTP-binding protein Rheb isoform X1 [K07208]
* SLC2A1 (103563236): solute carrier family 2 member 1 [K07299]
* DIO3 (139079225): thyroxine 5-deiodinase [K07754; EC 1.21.99.3]
* KRAS (103546629): KRAS proto-oncogene, GTPase [K07827]
* 139085032: GTPase KRas [K07827]
* NRAS (103552675): neuroblastoma RAS viral oncogene homolog [K07828]
* SLC16A10 (103562984): solute carrier family 16 member 10 [K08187]
* SLC16A2 (103543879): solute carrier family 16 member 2 [K08231]
* HIF1A (103562790): hypoxia inducible factor 1 alpha subunit [K08268]
* THRB (103552288): thyroid hormone receptor beta [K08362]
* RXRA (103542697): retinoid X receptor alpha [K08524]
* RXRB (103541179): retinoid X receptor beta [K08525]
* RXRG (103547339): retinoid X receptor gamma [K08526]
* ESR1 (103547564): estrogen receptor 1 [K08550]
* SLCO1C1 (103560773): solute carrier organic anion transporter family member 1C1 [K08747]
* NCOA1 (103547826): nuclear receptor coactivator 1 [K09101; EC 2.3.1.48]
* GATA4 (103558185): GATA binding protein 4 [K09183]
* STAT1 (103548655): signal transducer and activator of transcription 1 [K11220]
* NCOA2 (103547393): nuclear receptor coactivator 2 [K11255]
* NCOA3 (103557987): nuclear receptor coactivator 3 [K11256; EC 2.3.1.48]
* HDAC3 (103550705): histone deacetylase 3 [K11404; EC 3.5.1.98]
* SIN3A (103552333): SIN3 transcription regulator family member A [K11644]
* MED17 (103554589): mediator of RNA polymerase II transcription subunit 17 [K15133]
* MED30 (103549479): mediator of RNA polymerase II transcription subunit 30 [K15143]
* MED1 (103552943): mediator of RNA polymerase II transcription subunit 1 [K15144]
* MED4 (103549437): mediator of RNA polymerase II transcription subunit 4 [K15146]
* MED14 (103567923): mediator of RNA polymerase II transcription subunit 14 [K15156]
* MED16 (103544843): mediator of RNA polymerase II transcription subunit 16 [K15159]
* MED12 (103544611): mediator of RNA polymerase II transcription subunit 12 [K15162]
* MED12L (103551825): mediator of RNA polymerase II transcription subunit 12 [K15162]
* MED13L (103553597): mediator of RNA polymerase II transcription subunit 13 [K15164]
* MED13 (103565254): mediator of RNA polymerase II transcription subunit 13 [K15164]
* MED24 (103550171): mediator of RNA polymerase II transcription subunit 24 [K15167]
* MED27 (103553649): mediator of RNA polymerase II transcription subunit 27 [K15170]
* MYH7 (103563014): myosin-7-like [K17751]
* MYH6 (103563015): myosin-6 [K17751]
* RCAN1 (103548901): regulator of calcineurin 1 [K17901]
* TBC1D4 (103552111): TBC1 domain family member 4 [K17902]
* RCAN2 (103565904): calcipressin-2 [K17903]
* DIO2 (103561958): type II thyroxine 5'-deiodinase [K17904; EC 1.21.99.4]
* PFKFB2 (103565611): 6-phosphofructo-2-kinase/fructose-2,6-biphosphatase 2 [K19029; EC 2.7.1.105, 3.1.3.46]
* PRKCB (103558165): protein kinase [K19662; EC 2.7.11.13]
* PRKCG (103556196): protein kinase [K19663; EC 2.7.11.13]
* NOTCH2 (103548385): notch 2 [K20994]
* NOTCH3 (103544084): notch 3 [K20995]
* NOTCH4 (103566651): notch 4 [K20996]
